NAD(+) biosynthesis in Ectothiorhodosinus mongolicus

Class: Cofactor biosynthesis. Proteins placed by automatic annotation (unreviewed entries).

Sub-pathway: iminoaspartate from L-aspartate (oxidase route)
Step 1 of 1: L-aspartate oxidase (EC 1.4.3.16). Genes: SAMN05216526_0361 (A0A1R3VPP4)
  L-aspartate + O2 = iminosuccinate + H2O2 [RHEA:25876]

Sub-pathway: nicotinate D-ribonucleotide from quinolinate
Step 1 of 1: nicotinate-nucleotide diphosphorylase (carboxylating) (EC 2.4.2.19). Genes: SAMN05216526_0630 (A0A1R3VPJ3)
  nicotinate beta-D-ribonucleotide + CO2 + diphosphate = quinolinate + 5-phospho-alpha-D-ribose 1-diphosphate + 2 H(+) [RHEA:12733]

Sub-pathway: deamido-NAD(+) from nicotinate D-ribonucleotide
Step 1 of 1: nicotinate-nucleotide adenylyltransferase (EC 2.7.7.18). Genes: nadD (SAMN05216526_0601, A0A1R3VP54)
  nicotinate beta-D-ribonucleotide + ATP + H(+) = deamido-NAD(+) + diphosphate [RHEA:22860]

Sub-pathway: NAD(+) from deamido-NAD(+) (L-Gln route)
Step 1 of 1: NAD(+) synthase (glutamine-hydrolyzing) (EC 6.3.5.1). Genes: nadE (SAMN05216526_0674, A0A1R3VRL4)
  deamido-NAD(+) + L-glutamine + ATP + H2O = L-glutamate + AMP + diphosphate + NAD(+) + H(+) [RHEA:24384]

Not placed at a step:
Other members. Genes: SAMN05216526_1162 (A0A1R3VXQ8)
